Pathway: Fructose and mannose metabolism - Candidatus Kinetoplastidibacterium galati
KEGG pathway kga00051
Organism: Candidatus Kinetoplastidibacterium galati (Prokaryotes > Bacteria > Betaproteobacteria > Kinetoplastidibacterium)
Projected from a reference pathway through KEGG orthologs, so not all of it need apply to this organism.
Class: Metabolism > Carbohydrate metabolism

[Reactions]
- D-Fructose 1,6-bisphosphate => D-Fructose 6-phosphate. D-Fructose 1,6-bisphosphate + H2O <=> D-Fructose 6-phosphate + Orthophosphate (R00762, EC 3.1.3.11). Catalysed by fructose-1,6-bisphosphatase I: ST1E_0694.
- D-Fructose 1,6-bisphosphate <=> D-Glyceraldehyde 3-phosphate. D-Fructose 1,6-bisphosphate <=> Glycerone phosphate + D-Glyceraldehyde 3-phosphate (R01068, EC 4.1.2.13). Catalysed by fructose-bisphosphate aldolase, class II: ST1E_0394.
- D-Glyceraldehyde 3-phosphate <=> Glycerone phosphate (R01015, EC 5.3.1.1). Catalysed by triosephosphate isomerase (TIM): ST1E_0888.
- D-Fructose 1-phosphate <=> Glycerone phosphate + D-Glyceraldehyde (R02568, EC 4.1.2.13). Catalysed by fructose-bisphosphate aldolase, class II: ST1E_0394.
